Solute transport > channels > copper cation channel (COPT)
Allium sativum, MapMan bin assignment (PLAZA 5.0)

Identifier: 24.3.12
Parent bin: Solute transport > channels

Genes assigned to this bin (8):
Asa2G00447 Asa2G05774 Asa4G03237 Asa4G03691 Asa5G04704 Asa5G04709 Asa8G04692 Asa8G05196
